EMBL GEMs Aquamicrobium defluvii W13Z1: Valine, leucine, and isoleucine metabolism
Organism: Aquamicrobium defluvii W13Z1
19 reactions and 22 genes.
The model file names no subsystems; reactions are grouped by the subsystem or pathway that their identifiers have in BiGG, VMH, KEGG or MetaCyc, so a group may be only a fragment of its pathway.

reaction | equation | compartment | EC | gene rule | PMID
3HBCOAHL: 3-hydroxyisobutyryl-CoA hydrolase | H2O + (S)-3-Hydroxyisobutyryl-CoA -> CoA + H+ + 3-Hydroxy-2-methylpropanoate | cytosol | 3.1.2.4 | WP_035028638.1 | -
HIBDkt: 3-hydroxyisobutyrate dehydrogenase | NAD+ + 3-Hydroxy-2-methylpropanoate -> H+ + NADH + (S)-Methylmalonate semialdehyde | cytosol | 1.1.1.35 | WP_035023768.1 or WP_084496570.1 | -
ACLS: Acetolactate synthase | H+ + 2 Pyruvate -> (S)-2-Acetolactate + CO2 | cytosol | 2.2.1.6 | WP_035031727.1 or (WP_035023944.1 and WP_084496398.1) | -
KARA1: Ketol-acid reductoisomerase (2,3-dihydroxy-3-methylbutanoate) | (R)-2,3-Dihydroxy-3-methylbutanoate + NADP+ <-> (S)-2-Acetolactate + H+ + NADPH | cytosol | 1.1.1.86 | WP_035023927.1 | -
ACOADH2: Acyl CoA dehydrogenase  isobutyryl CoA | O2 + 2 Isobutyryl-CoA -> 2 H2O + 2 2-Methylprop-2-enoyl-CoA | cytosol | 1.3.99.2 | WP_035023767.1 | -
DHAD1: Dihydroxy-acid dehydratase (2,3-dihydroxy-3-methylbutanoate) | (R)-2,3-Dihydroxy-3-methylbutanoate -> 3-Methyl-2-oxobutanoate + H2O | cytosol | 4.2.1.9 | WP_035031954.1 or WP_035033556.1 or WP_051520611.1 | -
IPPS: 2-isopropylmalate synthase | 3-Methyl-2-oxobutanoate + Acetyl-CoA + H2O -> 3-Carboxy-3-hydroxy-4-methylpentanoate + CoA + H+ | cytosol | 2.3.3.13 | WP_035028384.1 or WP_035028899.1 | -
IPPMIb: 2-isopropylmalate hydratase | 2-Isopropylmaleate + H2O <-> 3-Carboxy-3-hydroxy-4-methylpentanoate | cytosol | 4.2.1.33 | WP_035021869.1 or (WP_035021869.1 and WP_035022288.1) | -
VALTA: Valine transaminase | 2-Oxoglutarate + L-Valine <-> 3-Methyl-2-oxobutanoate + L-Glutamate | cytosol | 2.6.1.6 | WP_035023069.1 or WP_035028233.1 | -
ILETA: Isoleucine transaminase | 2-Oxoglutarate + L-Isoleucine <-> (S)-3-Methyl-2-oxopentanoate + L-Glutamate | cytosol | 2.6.1.42 | WP_035023069.1 or WP_035028233.1 | -
LEUTA: Leucine transaminase | 2-Oxoglutarate + L-Leucine <-> 4-Methyl-2-oxopentanoate + L-Glutamate | cytosol | 2.6.1.67 | WP_035023069.1 | -
LEUTAi: Leucine transaminase (irreversible) | 4-Methyl-2-oxopentanoate + L-Glutamate -> 2-Oxoglutarate + L-Leucine | cytosol | 2.6.1.67 | WP_035023069.1 or WP_035028233.1 | -
IPMD: 3-isopropylmalate dehydrogenase | 3-Carboxy-2-hydroxy-4-methylpentanoate + NAD+ -> 3-Carboxy-4-methyl-2-oxopentanoate + H+ + NADH | cytosol | 1.1.1.85 | WP_035022294.1 | -
OMCDC: 2-Oxo-4-methyl-3-carboxypentanoate decarboxylation | 3-Carboxy-4-methyl-2-oxopentanoate + H+ -> 4-Methyl-2-oxopentanoate + CO2 | cytosol | 1.1.1.85 | none (spontaneous) | -
IPPMIa: 3-isopropylmalate dehydratase | 3-Carboxy-2-hydroxy-4-methylpentanoate <-> 2-Isopropylmaleate + H2O | cytosol | 4.2.1.33 | WP_035021869.1 or (WP_035021869.1 and WP_035022288.1) | -
THRD_L: L-threonine deaminase | L-Threonine -> 2-Oxobutanoate + Ammonium | cytosol | 4.3.1.19 | WP_035026142.1 or WP_035027078.1 or WP_035027682.1 or WP_035031888.1 | -
ACHBS: 2-aceto-2-hydroxybutanoate synthase | 2-Oxobutanoate + H+ + Pyruvate -> (S)-2-Aceto-2-hydroxybutanoate + CO2 | cytosol | 2.2.1.6 | WP_035023944.1 and WP_084496398.1 | -
KARA2: Ketol-acid reductoisomerase (2-Acetolactate) | (S)-2-Aceto-2-hydroxybutanoate + H+ + NADPH <-> (R)-2,3-Dihydroxy-3-methylpentanoate + NADP+ | cytosol | 1.1.1.86 | WP_035023927.1 | -
DHAD2: Dihydroxy-acid dehydratase (2,3-dihydroxy-3-methylpentanoate) | (R)-2,3-Dihydroxy-3-methylpentanoate -> (S)-3-Methyl-2-oxopentanoate + H2O | cytosol | 4.2.1.9 | WP_035031954.1 or WP_035033556.1 or WP_051520611.1 | -